Organism: Actinocatenispora thailandica. Proteins placed by automatic annotation (unreviewed entries).

Sub-pathway: 2-amino-4-hydroxy-6-hydroxymethyl-7,8-dihydropteridine diphosphate from 7,8-dihydroneopterin triphosphate
Step 3 of 4: dihydroneopterin aldolase (EC 4.1.2.25). Genes: folB (Athai_01640, A0A7R7HUP1)
  7,8-dihydroneopterin = 6-hydroxymethyl-7,8-dihydropterin + glycolaldehyde [RHEA:10540]
Step 4 of 4: 2-amino-4-hydroxy-6-hydroxymethyldihydropteridine diphosphokinase (EC 2.7.6.3). Genes: Athai_10410 (A0A7R7DL00)
  6-hydroxymethyl-7,8-dihydropterin + ATP = (7,8-dihydropterin-6-yl)methyl diphosphate + AMP + H(+) [RHEA:11412]

Sub-pathway: 7,8-dihydrofolate from 2-amino-4-hydroxy-6-hydroxymethyl-7,8-dihydropteridine diphosphate and 4-aminobenzoate
Step 1 of 2: dihydropteroate synthase (EC 2.5.1.15). Genes: folP (Athai_01630, A0A7R7DJI0)
  (7,8-dihydropterin-6-yl)methyl diphosphate + 4-aminobenzoate = 7,8-dihydropteroate + diphosphate [RHEA:19949]

Not placed at a step:
Other members. Genes: Athai_51420 (A0A7R7HZR0)

Pathway: tetrahydrofolate biosynthesis (cofactor biosynthesis) in Actinocatenispora thailandica.
